Pathway: Other glycan degradation - Agromyces intestinalis
KEGG pathway ail00511
Organism: Agromyces intestinalis (Prokaryotes > Bacteria > Actinomycetota > Agromyces)
Projected from a reference pathway through KEGG orthologs, so not all of it need apply to this organism.
Only part of this genome's gene assignments is listed here.
Class: Metabolism > Glycan biosynthesis and metabolism

Genes
FLP10_07115: beta-galactosidase [K01190; EC 3.2.1.23]
FLP10_08385: beta-mannosidase [K01192; EC 3.2.1.25]
FLP10_11440: glucan endo-1,6-beta-glucosidase [K01201; EC 3.2.1.45]
FLP10_06785: family 20 glycosylhydrolase [K12373; EC 3.2.1.52]
FLP10_07085: family 20 glycosylhydrolase [K12373; EC 3.2.1.52]
FLP10_07185: beta-N-acetylhexosaminidase [K12373; EC 3.2.1.52]
FLP10_13165: family 20 glycosylhydrolase [K12373; EC 3.2.1.52]
